Protein glycosylation in Mycobacterium cookii

Class: Protein modification. Proteins placed by automatic annotation (unreviewed entries).

Other members. Genes: pmt (MCOO_21850, A0A7I7KVT0)
